Entner-Doudoroff pathway in Altererythrobacter xiamenensis

Class: Carbohydrate metabolism. Proteins placed by automatic annotation (unreviewed entries).

Member: phosphogluconate dehydratase (EC 4.2.1.12). Genes: edd (SAMN06297468_0756, A0A1Y6EJL7)
  6-phospho-D-gluconate = 2-dehydro-3-deoxy-6-phospho-D-gluconate + H2O [RHEA:17277]
